Organism: Eisenbergiella massiliensis. Proteins placed by automatic annotation (unreviewed entries).

Sub-pathway: L-tryptophan from chorismate
Step 1 of 5: anthranilate synthase (EC 4.1.3.27). Genes: trpE (DXC51_18760, A0A3E3I0I1)
  chorismate + L-glutamine = anthranilate + pyruvate + L-glutamate + H(+) [RHEA:21732]
Step 2 of 5: anthranilate phosphoribosyltransferase (EC 2.4.2.18). Genes: trpD (DXC51_18750, A0A3E3I0G7)
  N-(5-phospho-beta-D-ribosyl)anthranilate + diphosphate = 5-phospho-alpha-D-ribose 1-diphosphate + anthranilate [RHEA:11768]
Step 3 of 5: phosphoribosylanthranilate isomerase (EC 5.3.1.24). Genes: trpF (DXC51_18740, A0A3E3I0M2)
  N-(5-phospho-beta-D-ribosyl)anthranilate = 1-(2-carboxyphenylamino)-1-deoxy-D-ribulose 5-phosphate [RHEA:21540]
Step 4 of 5: indole-3-glycerol-phosphate synthase (EC 4.1.1.48). Genes: trpC (DXC51_18745, A0A3E3I0H5)
  1-(2-carboxyphenylamino)-1-deoxy-D-ribulose 5-phosphate + H(+) = (1S,2R)-1-C-(indol-3-yl)glycerol 3-phosphate + CO2 + H2O [RHEA:23476]
Step 5 of 5: tryptophan synthase (EC 4.2.1.20). Genes: trpA (DXC51_18730, A0A3E3I0F6), trpB (DXC51_18735, A0A3E3I0I7)
  (1S,2R)-1-C-(indol-3-yl)glycerol 3-phosphate + L-serine = D-glyceraldehyde 3-phosphate + L-tryptophan + H2O [RHEA:10532]

Pathway: L-tryptophan biosynthesis (amino-acid biosynthesis) in Eisenbergiella massiliensis.
